# Protein biosynthesis > ribosome biogenesis > small ribosomal subunit (SSU) > SSU proteome > component RPS19

Organism: Schrenkiella parvula
Source: MapMan bin assignment (PLAZA 5.0)

Genes assigned to this bin (4):
Sp2g24410, Sp3g01140, Sp6g28580, Sp6g35020

Identifier: 17.1.3.1.21
Parent bin: Protein biosynthesis > ribosome biogenesis > small ribosomal subunit (SSU) > SSU proteome
